Hexose metabolism in Chitinophaga tropicalis

Class: Carbohydrate metabolism. Proteins placed by automatic annotation (unreviewed entries).

Member: aldose 1-epimerase (EC 5.1.3.3). Genes: GO493_01365 (A0A7K1TXS9)
  alpha-D-glucose = beta-D-glucose [RHEA:10264]
